Organism: Paenibacillus larvae subsp. larvae DSM 25430. Proteins placed by automatic annotation (unreviewed entries).

Sub-pathway: UMP from uracil
Step 1 of 1: uracil phosphoribosyltransferase (EC 2.4.2.9). Genes: upp (ERIC2_c00420, V9VZ39)
  UMP + diphosphate = 5-phospho-alpha-D-ribose 1-diphosphate + uracil [RHEA:13017]

Sub-pathway: UMP from uridine
Step 1 of 1: uridine/cytidine kinase (EC 2.7.1.48). Genes: udk (ERIC2_c15890, V9W328)
  uridine + ATP = UMP + ADP + H(+) [RHEA:16825]
  cytidine + ATP = CMP + ADP + H(+) [RHEA:24674]

Pathway: UMP biosynthesis via salvage pathway (pyrimidine metabolism) in Paenibacillus larvae subsp. larvae DSM 25430.
